L-serine biosynthesis in Terrihabitans soli

Class: Amino-acid biosynthesis. Proteins placed by automatic annotation (unreviewed entries).

Sub-pathway: L-serine from 3-phospho-D-glycerate
Step 1 of 3: phosphoglycerate dehydrogenase (EC 1.1.1.95). Genes: serA (IZ6_06360, A0A6S6QS80)
  (2R)-3-phosphoglycerate + NAD(+) = 3-phosphooxypyruvate + NADH + H(+) [RHEA:12641]
Step 2 of 3: phosphoserine transaminase (EC 2.6.1.52). Genes: serC (IZ6_06350, A0A6S6QSL4)
  O-phospho-L-serine + 2-oxoglutarate = 3-phosphooxypyruvate + L-glutamate [RHEA:14329]
Step 3 of 3: phosphoserine phosphatase (EC 3.1.3.3). Genes: serB (IZ6_21160, A0A6S6QWF1)
  O-phospho-D-serine + H2O = D-serine + phosphate [RHEA:24873]
  O-phospho-L-serine + H2O = L-serine + phosphate [RHEA:21208]
